# Purine metabolism - Weissella koreensis
KEGG pathway wko00230
Organism: Weissella koreensis (Prokaryotes > Bacteria > Bacilli > Weissella)
Derived from the reference map by orthology, which does not show that the pathway is active here.
Class: Metabolism > Nucleotide metabolism

## Adenine ribonucleotide biosynthesis, IMP => ADP,ATP (module M00049, complete in this genome)
Step 1: IMP => N6-(1,2-Dicarboxyethyl)-AMP. GTP + IMP + L-Aspartate <=> GDP + Orthophosphate + N6-(1,2-Dicarboxyethyl)-AMP (R01135, EC 6.3.4.4). Catalysed by adenylosuccinate synthase: WKK_04795.
Step 2: N6-(1,2-Dicarboxyethyl)-AMP => AMP. N6-(1,2-Dicarboxyethyl)-AMP <=> Fumarate + AMP (R01083, EC 4.3.2.2). Catalysed by adenylosuccinate lyase: WKK_05980.
Step 3: AMP <=> ADP. ATP + AMP <=> 2 ADP (R00127, EC 2.7.4.3). Catalysed by adenylate kinase: WKK_02615.
Step 4: ADP <=> ATP. ATP + NDP <=> ADP + Nucleoside triphosphate (R00331, EC 2.7.4.6). Catalysed by nucleoside-diphosphate kinase: WKK_00345.

## Deoxyribonucleotide biosynthesis, ADP/GDP/CDP/UDP => dATP/dGTP/dCTP/dUTP (module M00053, complete in this genome)
Step 1: ADP => dADP. dADP + Thioredoxin disulfide + H2O <=> Thioredoxin + ADP (R02017, EC 1.17.4.1). Catalysed by ribonucleoside-diphosphate reductase alpha chain: WKK_01170; ribonucleoside-diphosphate reductase beta chain: nrdF (WKK_01165).
Step 2: dADP <=> dATP. ATP + dADP <=> ADP + dATP (R01137, EC 2.7.4.6). Catalysed by nucleoside-diphosphate kinase: WKK_00345.
Step 3: New starting compound: GDP => dGDP. dGDP + Thioredoxin disulfide + H2O <=> GDP + Thioredoxin (R02019, EC 1.17.4.1). Catalysed by ribonucleoside-diphosphate reductase alpha chain: WKK_01170; ribonucleoside-diphosphate reductase beta chain: nrdF.
Step 4: dGDP <=> dGTP. ATP + dGDP <=> ADP + dGTP (R01857, EC 2.7.4.6). Catalysed by nucleoside-diphosphate kinase: WKK_00345.
Step 5: New starting compound: CDP => dCDP. dCDP + Thioredoxin disulfide + H2O <=> Thioredoxin + CDP (R02024, EC 1.17.4.1). Catalysed by ribonucleoside-diphosphate reductase alpha chain: WKK_01170; ribonucleoside-diphosphate reductase beta chain: nrdF.
Step 6: dCDP => dCTP. ATP + dCDP <=> ADP + dCTP (R02326, EC 2.7.4.6). Catalysed by nucleoside-diphosphate kinase: WKK_00345.
Step 7: New starting compound: UDP => dUDP. dUDP + Thioredoxin disulfide + H2O <=> Thioredoxin + UDP (R02018, EC 1.17.4.1). Catalysed by ribonucleoside-diphosphate reductase alpha chain: WKK_01170; ribonucleoside-diphosphate reductase beta chain: nrdF.
Step 8: dUDP => dUTP. ATP + dUDP <=> ADP + dUTP (R02331, EC 2.7.4.6). Catalysed by nucleoside-diphosphate kinase: WKK_00345.

## Guanine ribonucleotide biosynthesis, IMP => GDP,GTP (module M00050, partly present)
Step 1: IMP => Xanthosine 5'-phosphate. Reaction R01130. No gene is listed for this step.
Step 2: Xanthosine 5'-phosphate => GMP. ATP + Xanthosine 5'-phosphate + Ammonia <=> AMP + Diphosphate + GMP (R01230, EC 6.3.5.2). Catalysed by GMP synthase (glutamine-hydrolysing): guaA (WKK_03455). Alternatively: ATP + Xanthosine 5'-phosphate + L-Glutamine + H2O <=> AMP + Diphosphate + GMP + L-Glutamate (R01231, EC 6.3.5.2). Catalysed by GMP synthase (glutamine-hydrolysing): guaA.
Step 3: GMP <=> GDP. ATP + GMP <=> ADP + GDP (R00332, EC 2.7.4.8). Catalysed by guanylate kinase: WKK_02165, gmk (WKK_01560).
Step 4: GDP <=> GTP. ATP + GDP <=> ADP + GTP (R00330, EC 2.7.4.6). Catalysed by nucleoside-diphosphate kinase: WKK_00345.

## Further reactions
  Aminoimidazole ribotide => 5-Carboxyamino-1-(5-phospho-D-ribosyl)imidazole. ATP + Aminoimidazole ribotide + HCO3- <=> ADP + Orthophosphate + 5-Carboxyamino-1-(5-phospho-D-ribosyl)imidazole (R07404, EC 6.3.4.18). Catalysed by 5-(carboxyamino)imidazole ribonucleotide synthase: WKK_05580.
  1-(5'-Phosphoribosyl)-5-amino-4-(N-succinocarboxamide)-imidazole <=> 1-(5'-Phosphoribosyl)-5-amino-4-imidazolecarboxamide. 1-(5'-Phosphoribosyl)-5-amino-4-(N-succinocarboxamide)-imidazole <=> Fumarate + 1-(5'-Phosphoribosyl)-5-amino-4-imidazolecarboxamide (R04559, EC 4.3.2.2). Catalysed by adenylosuccinate lyase: WKK_05980.
  Inosine <=> Hypoxanthine. Inosine + Orthophosphate <=> Hypoxanthine + alpha-D-Ribose 1-phosphate (R01863, EC 2.4.2.1). Catalysed by purine-nucleoside phosphorylase: WKK_04250.
  Guanosine <=> Guanine. Guanosine + Orthophosphate <=> Guanine + alpha-D-Ribose 1-phosphate (R02147, EC 2.4.2.1). Catalysed by purine-nucleoside phosphorylase: WKK_04250.
  D-Ribose 5-phosphate => 5-Phospho-alpha-D-ribose 1-diphosphate. ATP + D-Ribose 5-phosphate <=> AMP + 5-Phospho-alpha-D-ribose 1-diphosphate (R01049, EC 2.7.6.1). Catalysed by ribose-phosphate pyrophosphokinase: WKK_02525, WKK_05495.
  1-(5'-Phosphoribosyl)-5-amino-4-imidazolecarboxamide <=> 5-Amino-4-imidazolecarboxyamide. 1-(5'-Phosphoribosyl)-5-amino-4-imidazolecarboxamide + Diphosphate <=> 5-Amino-4-imidazolecarboxyamide + 5-Phospho-alpha-D-ribose 1-diphosphate (R04378, EC 2.4.2.7). Catalysed by adenine phosphoribosyltransferase: WKK_05895.
  Hypoxanthine => IMP. IMP + Diphosphate <=> Hypoxanthine + 5-Phospho-alpha-D-ribose 1-diphosphate (R01132, EC 2.4.2.8). Catalysed by hypoxanthine phosphoribosyltransferase: WKK_04130, WKK_04800.
  Adenine <=> Deoxyadenosine. Deoxyadenosine + Orthophosphate <=> Adenine + 2-Deoxy-D-ribose 1-phosphate (R02557, EC 2.4.2.1). Catalysed by purine-nucleoside phosphorylase: WKK_04250.
  dAMP <=> dADP. ATP + dAMP <=> ADP + dADP (R01547, EC 2.7.4.3). Catalysed by adenylate kinase: WKK_02615.
  Deoxyinosine <=> Hypoxanthine. Deoxyinosine + Orthophosphate <=> Hypoxanthine + 2-Deoxy-D-ribose 1-phosphate (R02748, EC 2.4.2.1). Catalysed by purine-nucleoside phosphorylase: WKK_04250.
  AMP <=> Adenine. AMP + Diphosphate <=> Adenine + 5-Phospho-alpha-D-ribose 1-diphosphate (R00190, EC 2.4.2.7). Catalysed by adenine phosphoribosyltransferase: WKK_05895.
  Adenosine <=> Adenine. Adenosine + Orthophosphate <=> Adenine + alpha-D-Ribose 1-phosphate (R01561, EC 2.4.2.1). Catalysed by purine-nucleoside phosphorylase: WKK_04250.
  Xanthine => Xanthosine 5'-phosphate. Xanthosine 5'-phosphate + Diphosphate <=> Xanthine + 5-Phospho-alpha-D-ribose 1-diphosphate (R02142, EC 2.4.2.22, 2.4.2.8). Catalysed by hypoxanthine phosphoribosyltransferase: WKK_04130, WKK_04800; xanthine phosphoribosyltransferase: WKK_04270.
  Xanthosine <=> Xanthine. Xanthosine + Orthophosphate <=> Xanthine + alpha-D-Ribose 1-phosphate (R02297, EC 2.4.2.1). Catalysed by purine-nucleoside phosphorylase: WKK_04250.
  Carbamoyl phosphate => HCO3- + Ammonia. ATP + Ammonia + HCO3- <=> ADP + Carbamoyl phosphate + H2O (R00150, EC 2.7.2.2). Catalysed by carbamate kinase: WKK_03985.
  GMP => IMP. IMP + Ammonia + NADP+ <=> GMP + NADPH + H+ (R01134, EC 1.7.1.7). Catalysed by GMP reductase: WKK_00410.
  Guanine => GMP. GMP + Diphosphate <=> Guanine + 5-Phospho-alpha-D-ribose 1-diphosphate (R01229, EC 2.4.2.22, 2.4.2.8). Catalysed by hypoxanthine phosphoribosyltransferase: WKK_04130, WKK_04800; xanthine phosphoribosyltransferase: WKK_04270.
  dGTP => dGMP. dGTP + H2O <=> dGMP + Diphosphate (R01855, EC 3.6.1.-). Catalysed by XTP/dITP diphosphohydrolase: WKK_05965.
  dGMP <=> dGDP. ATP + dGMP <=> ADP + dGDP (R02090, EC 2.7.4.8). Catalysed by guanylate kinase: WKK_02165, gmk.
  N6-Succino-2-amino-2'-deoxyadenylate => dZMP. N6-Succino-2-amino-2'-deoxyadenylate <=> dZMP + Fumarate (R12851, EC 4.3.2.2). Catalysed by adenylosuccinate lyase: WKK_05980.
  dZMP => dZDP. dZMP + ATP <=> dZDP + ADP (R12852, EC 2.7.4.8). Catalysed by guanylate kinase: WKK_02165, gmk.
  dZDP => dZTP. dZDP + ATP <=> dZTP + ADP (R12853, EC 2.7.4.6). Catalysed by nucleoside-diphosphate kinase: WKK_00345.
  Deoxyguanosine <=> Guanine. Deoxyguanosine + Orthophosphate <=> Guanine + 2-Deoxy-D-ribose 1-phosphate (R01969, EC 2.4.2.1). Catalysed by purine-nucleoside phosphorylase: WKK_04250.
  GTP => Guanosine 3'-diphosphate 5'-triphosphate. ATP + GTP <=> AMP + Guanosine 3'-diphosphate 5'-triphosphate (R00429, EC 2.7.6.5). Catalysed by GTP diphosphokinase / guanosine-3',5'-bis(diphosphate) 3'-diphosphatase: WKK_06260; GTP pyrophosphokinase: WKK_01535.
  Guanosine 3'-diphosphate 5'-triphosphate <=> Guanosine 3',5'-bis(diphosphate). Guanosine 3'-diphosphate 5'-triphosphate + H2O <=> Guanosine 3',5'-bis(diphosphate) + Orthophosphate (R03409, EC 3.6.1.11, 3.6.1.40). Catalysed by exopolyphosphatase / guanosine-5'-triphosphate,3'-diphosphate pyrophosphatase: WKK_02370.
  Guanosine 3',5'-bis(diphosphate) <=> GDP. Guanosine 3',5'-bis(diphosphate) + H2O <=> GDP + Diphosphate (R00336, EC 3.1.7.2). Catalysed by GTP diphosphokinase / guanosine-3',5'-bis(diphosphate) 3'-diphosphatase: WKK_06260.
  IDP <=> ITP. ATP + IDP <=> ADP + ITP (R00722, EC 2.7.4.6). Catalysed by nucleoside-diphosphate kinase: WKK_00345.
  ITP => IMP. ITP + H2O <=> IMP + Diphosphate (R00720, EC 3.6.1.66). Catalysed by XTP/dITP diphosphohydrolase: WKK_05965.
  ADP-ribose => D-Ribose 5-phosphate. ADP-ribose + H2O <=> AMP + D-Ribose 5-phosphate (R01054, EC 3.6.1.13, 3.6.1.-). Catalysed by ADP-ribose diphosphatase: WKK_05595.
  alpha-D-Ribose 1-phosphate <=> D-Ribose 5-phosphate (R01057, EC 5.4.2.2, 5.4.2.7). Catalysed by phosphoglucomutase: WKK_00655; phosphopentomutase: WKK_04240.
  XTP => Xanthosine 5'-phosphate. XTP + H2O <=> Xanthosine 5'-phosphate + Diphosphate (R02720, EC 3.6.1.66). Catalysed by XTP/dITP diphosphohydrolase: WKK_05965.
  dIDP <=> dITP. ATP + dIDP <=> ADP + dITP (R03530, EC 2.7.4.6). Catalysed by nucleoside-diphosphate kinase: WKK_00345.
  dITP => 2'-Deoxyinosine 5'-phosphate. dITP + H2O <=> 2'-Deoxyinosine 5'-phosphate + Diphosphate (R03531, EC 3.6.1.66). Catalysed by XTP/dITP diphosphohydrolase: WKK_05965.
  2',3'-Cyclic AMP => 3'-AMP. 2',3'-Cyclic AMP + H2O <=> 3'-AMP (R03537, EC 3.1.4.16). Catalysed by 2',3'-cyclic-nucleotide 2'-phosphodiesterase / 3'-nucleotidase: WKK_02265.
  3'-AMP => Adenosine. 3'-AMP + H2O <=> Adenosine + Orthophosphate (R01562, EC 3.1.3.6). Catalysed by 2',3'-cyclic-nucleotide 2'-phosphodiesterase / 3'-nucleotidase: WKK_02265.
  2',3'-Cyclic GMP => Guanosine 3'-phosphate. 2',3'-Cyclic GMP + H2O <=> Guanosine 3'-phosphate (R05135, EC 3.1.4.16). Catalysed by 2',3'-cyclic-nucleotide 2'-phosphodiesterase / 3'-nucleotidase: WKK_02265.
  Guanosine 3'-phosphate => Guanosine. Guanosine 3'-phosphate + H2O <=> Guanosine + Orthophosphate (R02148, EC 3.1.3.6). Catalysed by 2',3'-cyclic-nucleotide 2'-phosphodiesterase / 3'-nucleotidase: WKK_02265.

## Modules complete in this genome
  Adenine ribonucleotide biosynthesis, IMP => ADP,ATP (M00049)
  Deoxyribonucleotide biosynthesis, ADP/GDP/CDP/UDP => dATP/dGTP/dCTP/dUTP (M00053)
  PRPP biosynthesis, ribose-5P => PRPP (M00005)
